Selenocysteinyl-tRNA(Sec) biosynthesis in Metschnikowia bicuspidata

Class: Aminoacyl-tRNA biosynthesis. Proteins placed by automatic annotation (unreviewed entries).

Other members. Genes: METBISCDRAFT_30782 (A0A4V1J327), METBISCDRAFT_13305 (A0A4V1J3E6)
